Organism: Rattus norvegicus (translated from human by orthology)
Evidence: text mining, prediction, high-throughput screens or automatic expansion of pathway diagrams; not curated as such by hand

Text-mined or predicted regulation:
1. Csnk1d (Casein kinase I isoform delta) acts on [this gene product] [NetworKIN; PMID 17570479]
2. Rhoa (Transforming protein RhoA) acts on [this gene product] [REACH; PMID 18239683]
3. Transcription factors without a cited paper, each regulates transcription of [this gene product]: A0A8I5ZMQ8, Egr1, Ets1, Fos, Hnf4a, Tfap2c, Zfp263 [PAZAR, DoRothEA confidence D]; Zeb1 [ENCODE-proximal]

Target: Fhod1
Identifier: A0A0G2JZ38